WALNUT_00003640 targets
Juglans regia, PlantRegMap

Method: promoter scan with the factor's binding motif, no further support

Genes with the motif in their promoter (196):
WALNUT_00013936, WALNUT_00003676, WALNUT_00027604, WALNUT_00018166, WALNUT_00019696, WALNUT_00000892, WALNUT_00005009, WALNUT_00024156, WALNUT_00027580, WALNUT_00007165, WALNUT_00025268, WALNUT_00016310, WALNUT_00007450, WALNUT_00030168, WALNUT_00020520, WALNUT_00016100, WALNUT_00008388, WALNUT_00015206, WALNUT_00007992, WALNUT_00022415, WALNUT_00026587, WALNUT_00006281, WALNUT_00018499, WALNUT_00017665, WALNUT_00028954,
WALNUT_00011002, WALNUT_00011077, WALNUT_00010650, WALNUT_00004385, WALNUT_00014368, WALNUT_00015395, WALNUT_00028002, WALNUT_00030779, WALNUT_00010079, WALNUT_00018776, WALNUT_00007823, WALNUT_00003928, WALNUT_00021701, WALNUT_00018388, WALNUT_00017878, WALNUT_00010564, WALNUT_00017360, WALNUT_00020665, WALNUT_00005675, WALNUT_00004230, WALNUT_00020403, WALNUT_00014655, WALNUT_00029947, WALNUT_00016395, WALNUT_00006283,
WALNUT_00003612, WALNUT_00020564, WALNUT_00031111, WALNUT_00011286, WALNUT_00017348, WALNUT_00021224, WALNUT_00016948, WALNUT_00012294, WALNUT_00003895, WALNUT_00020404, WALNUT_00010746, WALNUT_00029097, WALNUT_00017962, WALNUT_00026695, WALNUT_00007171, WALNUT_00016524, WALNUT_00001386, WALNUT_00002928, WALNUT_00011910, WALNUT_00000183, WALNUT_00003681, WALNUT_00018888, WALNUT_00013577, WALNUT_00016477, WALNUT_00024863,
WALNUT_00005722, WALNUT_00006922, WALNUT_00026901, WALNUT_00000950, WALNUT_00005254, WALNUT_00001570, WALNUT_00000221, WALNUT_00029734, WALNUT_00016724, WALNUT_00021444, WALNUT_00006111, WALNUT_00012757, WALNUT_00019656, WALNUT_00023077, WALNUT_00005977, WALNUT_00031900, WALNUT_00008577, WALNUT_00022598, WALNUT_00023856, WALNUT_00018881, WALNUT_00016407, WALNUT_00008321, WALNUT_00027820, WALNUT_00000952, WALNUT_00006670,
WALNUT_00028897, WALNUT_00009708, WALNUT_00024733, WALNUT_00013546, WALNUT_00028022, WALNUT_00024072, WALNUT_00010895, WALNUT_00021066, WALNUT_00014998, WALNUT_00022824, WALNUT_00019914, WALNUT_00016534, WALNUT_00015488, WALNUT_00014566, WALNUT_00014279, WALNUT_00000321, WALNUT_00020089, WALNUT_00004727, WALNUT_00002796, WALNUT_00009518, WALNUT_00002137, WALNUT_00014537, WALNUT_00005046, WALNUT_00024286, WALNUT_00004978,
WALNUT_00007311, WALNUT_00001249, WALNUT_00019330, WALNUT_00020856, WALNUT_00023707, WALNUT_00027883, WALNUT_00010355, WALNUT_00030823, WALNUT_00023009, WALNUT_00006524, WALNUT_00025306, WALNUT_00000879, WALNUT_00023637, WALNUT_00025936, WALNUT_00017199, WALNUT_00012943, WALNUT_00018660, WALNUT_00015727, WALNUT_00011848, WALNUT_00025517, WALNUT_00004390, WALNUT_00002044, WALNUT_00020433, WALNUT_00017820, WALNUT_00027193,
WALNUT_00017832, WALNUT_00016770, WALNUT_00024790, WALNUT_00008156, WALNUT_00002196, WALNUT_00014635, WALNUT_00024679, WALNUT_00005303, WALNUT_00019502, WALNUT_00025343, WALNUT_00030246, WALNUT_00006844, WALNUT_00018791, WALNUT_00030244, WALNUT_00022945, WALNUT_00002550, WALNUT_00001618, WALNUT_00022905, WALNUT_00009958, WALNUT_00003922, WALNUT_00005212, WALNUT_00000401, WALNUT_00020569, WALNUT_00019227, WALNUT_00006999,
WALNUT_00027144, WALNUT_00029603, WALNUT_00008518, WALNUT_00023778, WALNUT_00020529, WALNUT_00026021, WALNUT_00004827, WALNUT_00027217, WALNUT_00024883, WALNUT_00003869, WALNUT_00028185, WALNUT_00029013, WALNUT_00026444, WALNUT_00022274, WALNUT_00014044, WALNUT_00013626, WALNUT_00014603, WALNUT_00028003, WALNUT_00006300, WALNUT_00028551, WALNUT_00009566
